UDP-alpha-D-glucuronate biosynthesis in Labilibaculum filiforme

Class: Nucleotide-sugar biosynthesis. Proteins placed by automatic annotation (unreviewed entries).

Sub-pathway: UDP-alpha-D-glucuronate from UDP-alpha-D-glucose
Step 1 of 1: UDP-glucose 6-dehydrogenase (EC 1.1.1.22). Genes: BZG02_19320 (A0A2N3HQT4)
  UDP-alpha-D-glucose + 2 NAD(+) + H2O = UDP-alpha-D-glucuronate + 2 NADH + 3 H(+) [RHEA:23596]
